Organism: Alcanivorax hongdengensis A-11-3. Proteins placed by automatic annotation (unreviewed entries).

Sub-pathway: phenylpyruvate from prephenate
Step 1 of 1: prephenate dehydratase (EC 4.2.1.51); chorismate mutase (EC 5.4.99.5). Genes: A11A3_13585 (L0WCL7)
  prephenate + H(+) = 3-phenylpyruvate + CO2 + H2O [RHEA:21648]
  chorismate = prephenate [RHEA:13897]

Pathway: L-phenylalanine biosynthesis (amino-acid biosynthesis) in Alcanivorax hongdengensis A-11-3.
